Glycerol degradation via glycerol kinase pathway in Acetobacter oryzoeni

Class: Polyol metabolism. Proteins placed by automatic annotation (unreviewed entries).

Sub-pathway: sn-glycerol 3-phosphate from glycerol
Step 1 of 1: glycerol kinase (EC 2.7.1.30). Genes: glpK (EOV40_005820, A0A5B9GGS5)
  glycerol + ATP = sn-glycerol 3-phosphate + ADP + H(+) [RHEA:21644]
